Organism: Saccharicrinis fermentans DSM 9555 = JCM 21142. Proteins placed by automatic annotation (unreviewed entries).

Sub-pathway: protoheme from protoporphyrin-IX
Step 1 of 1: protoporphyrin ferrochelatase (EC 4.98.1.1); coproporphyrin ferrochelatase (EC 4.99.1.9). Genes: hemH (JCM21142_72988, W7YIJ9)
  heme b + 2 H(+) = protoporphyrin IX + Fe(2+) [RHEA:22584]
  Fe-coproporphyrin III + 2 H(+) = coproporphyrin III + Fe(2+) [RHEA:49572]

Not placed at a step:
Member: coproporphyrinogen III oxidase (coproporphyrin-forming) (EC 1.3.3.15). Genes: JCM21142_72989 (W7Y7S6)
  coproporphyrinogen III + 3 O2 = coproporphyrin III + 3 H2O2 [RHEA:43436]

Pathway: protoheme biosynthesis (porphyrin-containing compound metabolism) in Saccharicrinis fermentans DSM 9555 = JCM 21142.
